One subsystem of 293424.17 (emmamglass/bacterialvaginosis_interactions), a genome-scale metabolic model of uncultured Gardnerella sp.: 4 reactions and 6 genes.
The model file names no subsystems; reactions are grouped by the subsystem or pathway that their identifiers have in BiGG, VMH, KEGG or MetaCyc, so a group may be only a fragment of its pathway.
Identifiers like gom:D7316_01316 are KEGG genes, often of other species, which seem to stand in for this genome's matching genes.

- Glycerol-3-phosphate + H2O => Glycerol + Phosphate in the cytosol. Sn-Glycerol-3-Phosphate Phosphohydrolase (EC 3.1.3.21), encoded by gom:D7316_01316 or gva:HMPREF0424_0678.
- Phosphatidylglycerol + Diglucosyl-diacylglycerol <=> Glycerophosphoglycoglycerolipid + 1,2-Diacyl-sn-glycerol in the cytosol. Phosphatidylglycerol:Membrane-Derived-Oligosaccharide-D-Glucose Glycerophosphotransferase (EC 2.7.8.20), encoded by ctc:CTC_01943.
- 1,2-Diacyl-sn-glycerol + ATP <=> ADP + 1,2-diacyl-sn-glycerol 3-phosphate + H+ in the cytosol. ATP:1,2-diacylglycerol 3-phosphotransferase (EC 2.7.1.107), encoded by bado:BBMN23_0398 or apr:Apre_0330.
- UDP-glucose + 1,2-Diacyl-sn-glycerol <=> Glcbeta1->3acyl2Gro + UDP in the cytosol. UDPglucose:1,2-diacylglycerol 3-D-glucosyltransferase (EC 2.4.1.157, 2.4.1.336), encoded by gvg:HMPREF0421_20434.

Genes: bado:BBMN23_0398, apr:Apre_0330, gom:D7316_01316, gva:HMPREF0424_0678, ctc:CTC_01943, gvg:HMPREF0421_20434

Subsystem: Glycerolipid metabolism